One subsystem of EMBL GEMs Bartonella rochalimae ATCC BAA 1498, a genome-scale metabolic model of Bartonella rochalimae ATCC BAA 1498: 6 reactions.
The model file names no subsystems; reactions are grouped by the subsystem or pathway that their identifiers have in BiGG, VMH, KEGG or MetaCyc, so a group may be only a fragment of its pathway.

- H+ + NADPH + O2 + Stearoyl-CoA (n-C18:0CoA) -> 2 H2O + NADP+ + Octadecenoyl-CoA (n-C18:1CoA) in the cytosol. Stearoyl CoA desaturase  n C180CoA   n C181CoA (EC 1.14.19.1), no gene assigned.
- ATP + 7 CoA + 6 FAD + 6 H2O + 6 NAD+ + Tetradecanoate (n-C14:0) -> 7 Acetyl-CoA + AMP + 6 FADH2 + 6 H+ + 6 NADH + Diphosphate in the cytosol. Fatty acid oxidation (tetradecanoate), no gene assigned.
- ATP + 9 CoA + 7 FAD + 8 H2O + 8 NAD+ + Octadecenoate (n-C18:1) -> 9 Acetyl-CoA + AMP + 7 FADH2 + 8 H+ + 8 NADH + Diphosphate in the cytosol. FAO10, no gene assigned.
- ATP + 8 CoA + 6 FAD + 7 H2O + Hexadecenoate (n-C16:1) + 7 NAD+ -> 8 Acetyl-CoA + AMP + 6 FADH2 + 7 H+ + 7 NADH + Diphosphate in the cytosol. FAO11, no gene assigned.
- ATP + 8 CoA + 7 FAD + 7 H2O + Hexadecanoate (n-C16:0) + 7 NAD+ -> 8 Acetyl-CoA + AMP + 7 FADH2 + 7 H+ + 7 NADH + Diphosphate in the cytosol. Fatty acid oxidation (n-C16:0), no gene assigned.
- H2O + Phosphatidyl 1D myo inositol -> 1,2-Diacyl-sn-glycerol (dihexadecanoyl, n-C16:0) + H+ + 1D-myo-Inositol 1-phosphate in the cytosol. PLCD, no gene assigned.

Subsystem: Fatty Acid Metabolism